Organism: Takifugu bimaculatus. Proteins placed by automatic annotation (unreviewed entries).

Member: molybdopterin molybdotransferase (EC 2.10.1.1); molybdopterin adenylyltransferase (EC 2.7.7.75). Genes: fugu_017401 (A0A4Z2BRU4), fugu_016990 (A0A4Z2BVM0)
  adenylyl-molybdopterin + molybdate = Mo-molybdopterin + AMP + H(+) [RHEA:35047]
  molybdopterin + ATP + H(+) = adenylyl-molybdopterin + diphosphate [RHEA:31331]
Member: cyclic pyranopterin monophosphate synthase (EC 4.6.1.17); GTP 3',8-cyclase (EC 4.1.99.22). Genes: fugu_016994 (A0A4Z2BUK5)
  (8S)-3',8-cyclo-7,8-dihydroguanosine 5'-triphosphate = cyclic pyranopterin phosphate + diphosphate [RHEA:49580]
  GTP + AH2 + S-adenosyl-L-methionine = (8S)-3',8-cyclo-7,8-dihydroguanosine 5'-triphosphate + 5'-deoxyadenosine + L-methionine + A + H(+) [RHEA:49576]
Other members. Genes: fugu_016989 (A0A4Z2BWF9)

Pathway: molybdopterin biosynthesis (cofactor biosynthesis) in Takifugu bimaculatus.
